AGORA2 Paeniclostridium sordellii UMC1, a genome-scale metabolic model of Paeniclostridium sordellii UMC1: subsystems with one or two reactions
Reactions are grouped by the subsystem they have in other AGORA2 strains.

Benzoate degradation
- CoA + 3-Oxoadipyl-CoA => Acetyl-CoA + Succinyl-CoA in the cytoplasm. 3-oxoadipyl-CoA thiolase (EC 2.3.1.174), no gene assigned.

Tyrosine metabolism
- 5-Carboxy-2-oxohept-3-enedioate + H+ => 2-Hydroxyhepta-2-4-dienedioate + CO2 in the cytoplasm. 5 carboxy 2 oxohept 3 enedioate decarboxylation (EC 4.1.1.68), encoded by Paeniclostridium_sordellii_UMC1__.RAST.CDS.384.
- 2-Oxoglutarate + L-tyrosine <=> 3-(4-hydroxyphenyl)pyruvate + L-glutamate in the cytoplasm. Tyrosine Transaminase (EC 2.6.1.1, 2.6.1.5, 2.6.1.57, 2.6.1.9), encoded by Paeniclostridium_sordellii_UMC1__.RAST.CDS.1123 or Paeniclostridium_sordellii_UMC1__.RAST.CDS.3167 or Paeniclostridium_sordellii_UMC1__.RAST.CDS.2816 or Paeniclostridium_sordellii_UMC1__.RAST.CDS.2568 or Paeniclostridium_sordellii_UMC1__.RAST.CDS.1991 or Paeniclostridium_sordellii_UMC1__.RAST.CDS.35 or Paeniclostridium_sordellii_UMC1__.RAST.CDS.1837 or Paeniclostridium_sordellii_UMC1__.RAST.CDS.2298 or Paeniclostridium_sordellii_UMC1__.RAST.CDS.2993 or Paeniclostridium_sordellii_UMC1__.RAST.CDS.1991 or (Paeniclostridium_sordellii_UMC1__.RAST.CDS.1832 and unknown gene).

Pentose and glucuronate interconversions
- L-arabinitol + NADP+ <=> L-arabinose + H+ + NADPH in the cytoplasm. L-arabinitol:NADP oxidoreductase (EC 1.1.1.21), encoded by Paeniclostridium_sordellii_UMC1__.RAST.CDS.2671.

Tryptophan metabolism
- 2 Acetyl-CoA <=> Acetoacetyl-CoA + CoA in the cytoplasm. Acetyl Coenzyme A C-Acetyltransferase (EC 2.3.1.9), no gene assigned.
- H2O + L-tryptophan => Indole + Ammonium + Pyruvate in the cytoplasm. Tryptophanase (L-tryptophan) irreversible, encoded by Paeniclostridium_sordellii_UMC1__.RAST.CDS.1076.

Fatty acid oxidation
- acyl carrier protein + Acetyl-CoA <=> Acetyl-ACP + CoA in the cytoplasm. Acetyl Coenzyme A Acp Transacylase (EC 2.3.1.38), encoded by Paeniclostridium_sordellii_UMC1__.RAST.CDS.2063 and Paeniclostridium_sordellii_UMC1__.RAST.CDS.2068.
- acyl carrier protein + Malonyl-CoA <=> CoA + Malonyl-[acyl-carrier protein] in the cytoplasm. Malonyl Coenzyme A-Acp Transacylase (EC 2.3.1.85), encoded by Paeniclostridium_sordellii_UMC1__.RAST.CDS.2066.

Sulfur metabolism
- 3 Oxidized ferredoxin + 3 H2O + Hydrogen sulfide <=> 3 Reduced ferredoxin + 2 H+ + Sulfite in the cytoplasm. Sulfite reductase (ferredoxin) (EC 1.8.7.1), encoded by Paeniclostridium_sordellii_UMC1__.RAST.CDS.2404.
- H+ + NADPH + Oxidized thioredoxin <=> NADP+ + Reduced thioredoxin in the cytoplasm. Thioredoxin reductase (EC 1.8.1.9), encoded by Paeniclostridium_sordellii_UMC1__.RAST.CDS.1404 or Paeniclostridium_sordellii_UMC1__.RAST.CDS.1963 or Paeniclostridium_sordellii_UMC1__.RAST.CDS.3062.

tRNA Charging
- L-Glutamyl-tRNA(Glu) + H+ + NADPH => L-Glutamate 1-semialdehyde + NADP+ + tRNA (Glu) in the cytoplasm. glutamyl-tRNA reductase (EC 1.2.1.70), encoded by Paeniclostridium_sordellii_UMC1__.RAST.CDS.1317.
- ATP + L-glutamate + tRNA (Glu) => AMP + L-Glutamyl-tRNA(Glu) + Diphosphate in the cytoplasm. Glutamyl-tRNA synthetase (EC 6.1.1.17), encoded by Paeniclostridium_sordellii_UMC1__.RAST.CDS.1425.

Tetrahydrobiopterin metabolism
- GTP + H2O => 7,8-dihydroneopterin 3-triphosphate(4-) + Formate + H+ in the cytoplasm. GTP Cyclohydrolase I (EC 3.5.4.16), encoded by Paeniclostridium_sordellii_UMC1__.RAST.CDS.514.

Miscellaneous
- CO2 + H2O <=> H+ + Bicarbonate in the cytoplasm. Carboxylic Acid Dissociation (EC 4.2.1.1), encoded by Paeniclostridium_sordellii_UMC1__.RAST.CDS.3476.

Naphthalene degradation
- 2-Methylnaphthalene + Fumarate => Naphthyl-2-methyl-succinic acid in the cytoplasm. Spore photoproduct lyase (EC 4.1.99.-), encoded by Paeniclostridium_sordellii_UMC1__.RAST.CDS.795.

Unassigned
- H+ + Oxaloacetate => CO2 + Pyruvate in the cytoplasm. Oxaloacetate Decarboxylase (EC 1.1.1.38, 1.1.1.40, 4.1.1.-, 4.1.1.3), encoded by Paeniclostridium_sordellii_UMC1__.RAST.CDS.3072 or Paeniclostridium_sordellii_UMC1__.RAST.CDS.3069 or Paeniclostridium_sordellii_UMC1__.RAST.CDS.559.

Oxidative phosphorylation
- H2O + Diphosphate => H+ + 2 phosphate in the cytoplasm. Inorganic Diphosphatase (EC 3.6.1.1), encoded by Paeniclostridium_sordellii_UMC1__.RAST.CDS.3372.

Lipoate metabolism
- ATP + Lipoate <=> lipoyl-AMP(1-) + Diphosphate in the cytoplasm. RE1944 (EC 2.3.1.65), encoded by Paeniclostridium_sordellii_UMC1__.RAST.CDS.3282.

Biosynthesis of siderophore group nonribosomal peptides
- Isochorismate => Pyruvate + Salicylic acid, o-Hydroxybenzoic acid in the cytoplasm. Isochorismate pyruvate-lyase (salicylate-forming) (EC 4.1.99.-), encoded by Paeniclostridium_sordellii_UMC1__.RAST.CDS.795.

Selenoamino acid metabolism
- ATP + H2O + Selenide => AMP + phosphate + Selenophosphate in the cytoplasm. Selenophosphate Synthase (EC 2.7.9.3), encoded by Paeniclostridium_sordellii_UMC1__.RAST.CDS.2624.

ROS detoxification
- 2 H+ + 2 superoxide => Hydrogen peroxide + O2 in the cytoplasm. Superoxide Dismutase (EC 1.15.1.1), encoded by Paeniclostridium_sordellii_UMC1__.RAST.CDS.2486 or Paeniclostridium_sordellii_UMC1__.RAST.CDS.2457.
- Hydrogen peroxide + Reduced thioredoxin => 2 H2O + Oxidized thioredoxin in the cytoplasm. hydrogen peroxide reductase (thioredoxin) (EC 1.11.1.7), encoded by Paeniclostridium_sordellii_UMC1__.RAST.CDS.3063 or Paeniclostridium_sordellii_UMC1__.RAST.CDS.1962 or Paeniclostridium_sordellii_UMC1__.RAST.CDS.1405.

Nucleotide sugar metabolism
- dTDP-glucose(2-) => dTDP-4-dehydro-6-deoxy-alpha-D-glucose(2-) + H2O in the cytoplasm. DTDPglucose 4, 6-Dehydratase (EC 4.2.1.46), encoded by Paeniclostridium_sordellii_UMC1__.RAST.CDS.800.

Others
- H2O + Peptide-L-methionine + Oxidized thioredoxin <=> Peptide-L-methionine (R)-S-oxide + Reduced thioredoxin in the cytoplasm. Peptide-methionine thioredoxin-disulfide S-oxidoreductase, encoded by Paeniclostridium_sordellii_UMC1__.RAST.CDS.3484.